A KEGG organism pathway
Organism: Desemzia incerta (Prokaryotes > Bacteria > Bacilli > Desemzia)
Projected from a reference pathway through KEGG orthologs, so not all of it need apply to this organism.

Reactions:
  di-trans,poly-cis-Undecaprenyl diphosphate => di-trans,poly-cis-Undecaprenyl phosphate. di-trans,poly-cis-Undecaprenyl diphosphate + H2O <=> di-trans,poly-cis-Undecaprenyl phosphate + Orthophosphate (R05627, EC 3.6.1.27). Catalysed by undecaprenyl-diphosphatase: QNK01_00300; undecaprenyl-diphosphatase: QNK01_06790.
  UDP-N-acetyl-D-glucosamine + di-trans,poly-cis-Undecaprenyl phosphate => N-Acetyl-alpha-D-glucosaminyl-diphospho-ditrans,octacis-undecaprenol. UDP-N-acetyl-D-glucosamine + di-trans,poly-cis-Undecaprenyl phosphate <=> N-Acetyl-alpha-D-glucosaminyl-diphospho-ditrans,octacis-undecaprenol + UMP (R12859, EC 2.7.8.33). Catalysed by UDP-GlcNAc:undecaprenyl-phosphate/decaprenyl-phosphate GlcNAc-1-phosphate transferase: QNK01_05880.
  N-Acetyl-alpha-D-glucosaminyl-diphospho-ditrans,octacis-undecaprenol + UDP-N-acetyl-D-mannosamine => N-Acetyl-beta-D-mannosaminyl-(1->4)-N-acetyl-alpha-D-glucosaminyl-diphospho-ditrans,octacis-undecaprenol. UDP-N-acetyl-D-mannosamine + N-Acetyl-alpha-D-glucosaminyl-diphospho-ditrans,octacis-undecaprenol <=> N-Acetyl-beta-D-mannosaminyl-(1->4)-N-acetyl-alpha-D-glucosaminyl-diphospho-ditrans,octacis-undecaprenol + UDP (R06129, EC 2.4.1.187). Catalysed by N-acetylglucosaminyldiphosphoundecaprenol N-acetyl-beta-D-mannosaminyltransferase: QNK01_10995.
  UDP-N-acetyl-alpha-D-glucosamine => UDP-2-acetamido-4-dehydro-2,6-dideoxyglucose. UDP-N-acetyl-alpha-D-glucosamine <=> UDP-2-acetamido-4-dehydro-2,6-dideoxyglucose + H2O (R10266, EC 4.2.1.135). Catalysed by UDP-N-acetylglucosamine 4,6-dehydratase: QNK01_10745.
  Phosphatidylglycerol + Glc2-DAG => GroP-Glc2DAG. Phosphatidylglycerol + Glc2-DAG <=> 1,2-Diacyl-sn-glycerol + GroP-Glc2DAG (R12900, EC 2.7.8.20). Catalysed by lipoteichoic acid synthase: QNK01_00110, QNK01_02610.
  Phosphatidylglycerol + GroP-Glc2DAG => Polyglycerolphosphate lipoteichoic acid. n Phosphatidylglycerol + GroP-Glc2DAG <=> n 1,2-Diacyl-sn-glycerol + Polyglycerolphosphate lipoteichoic acid (R12901). Catalysed by lipoteichoic acid synthase: QNK01_00110, QNK01_02610.
  UDP-D-glucose + 1,2-Diacyl-sn-glycerol => alpha-Glc-DAG. UDP-D-glucose + 1,2-Diacyl-sn-glycerol <=> UDP + alpha-Glc-DAG (R12902, EC 2.4.1.337). Catalysed by 1,2-diacylglycerol 3-alpha-glucosyltransferase: QNK01_07840.
  UDP-D-galactose + alpha-Glc-DAG => GalGlc-DAG. UDP-D-galactose + alpha-Glc-DAG <=> UDP + GalGlc-DAG (R12903, EC 2.4.1.-). Catalysed by 1,2-diacylglycerol-3-alpha-glucose alpha-1,2-galactosyltransferase: QNK01_07845.
  Phosphatidylglycerol + GroP-Gal-Glc-DAG => Polyglycerolphosphate lipoteichoic acid. n Phosphatidylglycerol + GroP-Gal-Glc-DAG <=> n 1,2-Diacyl-sn-glycerol + Polyglycerolphosphate lipoteichoic acid (R12813). Catalysed by lipoteichoic acid synthase: QNK01_00110, QNK01_02610.

Other genes on the map:
  QNK01_05875: LCP family protein [K01005; EC 2.7.8.-]
  QNK01_05885: LCP family protein [K01005; EC 2.7.8.-]
  QNK01_10845: LCP family protein [K01005; EC 2.7.8.-]

This pathway is Teichoic acid biosynthesis - Desemzia incerta.
KEGG pathway dinc00552
Class: Metabolism > Glycan biosynthesis and metabolism
